Pathway: Alanine, aspartate and glutamate metabolism - Megasphaera hexanoica
KEGG pathway mhw00250
Organism: Megasphaera hexanoica (Prokaryotes > Bacteria > other Bacillota > Megasphaera)
Projected from a reference pathway through KEGG orthologs, so not all of it need apply to this organism.
Class: Metabolism > Amino acid metabolism

## Reactions
L-Glutamate <=> Ammonia + 2-Oxoglutarate. L-Glutamate + NADP+ + H2O <=> 2-Oxoglutarate + Ammonia + NADPH + H+ (R00248, EC 1.4.1.13, 1.4.1.4). Catalysed by glutamate dehydrogenase (NADP+): ACT01_12035; glutamate synthase (NADPH) large chain: ACT01_12740; glutamate synthase (NADPH) small chain: ACT01_03490.
L-Glutamine + 2-Oxoglutarate => L-Glutamate. 2 L-Glutamate + NADP+ <=> L-Glutamine + 2-Oxoglutarate + NADPH + H+ (R00114, EC 1.4.1.13). Catalysed by glutamate synthase (NADPH) large chain: ACT01_12740; glutamate synthase (NADPH) small chain: ACT01_03490.
L-Glutamate => L-Glutamine. ATP + L-Glutamate + Ammonia <=> ADP + Orthophosphate + L-Glutamine (R00253, EC 6.3.1.2). Catalysed by glutamine synthetase: ACT01_09130.
L-Glutamine => Ammonia + L-Glutamate. L-Glutamine + H2O <=> L-Glutamate + Ammonia (R00256, EC 6.3.5.5). Catalysed by carbamoyl-phosphate synthase large subunit: ACT01_01025, ACT01_05590; carbamoyl-phosphate synthase small subunit: ACT01_01030.
L-Glutamine => Carbamoyl phosphate. 2 ATP + L-Glutamine + HCO3- + H2O <=> 2 ADP + Orthophosphate + L-Glutamate + Carbamoyl phosphate (R00575, EC 6.3.5.5). Catalysed by carbamoyl-phosphate synthase large subunit: ACT01_01025, ACT01_05590; carbamoyl-phosphate synthase small subunit: ACT01_01030.
2-Oxoglutaramate => 2-Oxoglutarate. 2-Oxoglutaramate + H2O <=> 2-Oxoglutarate + Ammonia (R00269, EC 3.5.1.3). Catalysed by omega-amidase: ACT01_12100.
L-Glutamine => D-Glucosamine 6-phosphate. L-Glutamine + D-Fructose 6-phosphate <=> L-Glutamate + D-Glucosamine 6-phosphate (R00768, EC 2.6.1.16). Catalysed by glutamine---fructose-6-phosphate transaminase (isomerizing): ACT01_01115.
L-Glutamine => 5-Phosphoribosylamine. 5-Phosphoribosylamine + Diphosphate + L-Glutamate <=> L-Glutamine + 5-Phospho-alpha-D-ribose 1-diphosphate + H2O (R01072, EC 2.4.2.14). Catalysed by amidophosphoribosyltransferase: ACT01_07215.
Pyruvate => L-Alanine. L-Alanine + NAD+ + H2O <=> Pyruvate + Ammonia + NADH + H+ (R00396, EC 1.4.1.1). Catalysed by alanine dehydrogenase: ACT01_07165.
2-Oxosuccinamate => Oxaloacetate. 2-Oxosuccinamate + H2O <=> Oxaloacetate + Ammonia (R00348, EC 3.5.1.3). Catalysed by omega-amidase: ACT01_12100.
L-Aspartate <=> Oxaloacetate. L-Aspartate + 2-Oxoglutarate <=> Oxaloacetate + L-Glutamate (R00355, EC 2.6.1.1). Catalysed by aspartate aminotransferase: ACT01_03340, ACT01_02535, ACT01_10870.
L-Asparagine => L-Aspartate. L-Asparagine + H2O <=> L-Aspartate + Ammonia (R00485, EC 3.5.1.1). Catalysed by L-asparaginase: ACT01_05230.
L-Aspartate => Fumarate. L-Aspartate <=> Fumarate + Ammonia (R00490, EC 4.3.1.1). Catalysed by aspartate ammonia-lyase: aspA (ACT01_12850).
L-Aspartate => N6-(1,2-Dicarboxyethyl)-AMP. GTP + IMP + L-Aspartate <=> GDP + Orthophosphate + N6-(1,2-Dicarboxyethyl)-AMP (R01135, EC 6.3.4.4). Catalysed by adenylosuccinate synthase: ACT01_02390.
N6-(1,2-Dicarboxyethyl)-AMP => Fumarate. N6-(1,2-Dicarboxyethyl)-AMP <=> Fumarate + AMP (R01083, EC 4.3.2.2). Catalysed by adenylosuccinate lyase: ACT01_02830.
L-Aspartate => N-Carbamoyl-L-aspartate. Carbamoyl phosphate + L-Aspartate <=> Orthophosphate + N-Carbamoyl-L-aspartate (R01397, EC 2.1.3.2). Catalysed by aspartate carbamoyltransferase catalytic subunit: ACT01_01040.
L-Aspartate => N-(L-Arginino)succinate. ATP + L-Citrulline + L-Aspartate <=> AMP + Diphosphate + N-(L-Arginino)succinate (R01954, EC 6.3.4.5). Catalysed by argininosuccinate synthase: ACT01_04915.
N-(L-Arginino)succinate => Fumarate. N-(L-Arginino)succinate <=> Fumarate + L-Arginine (R01086, EC 4.3.2.1). Catalysed by argininosuccinate lyase: ACT01_04920.
